D-alanine biosynthesis in Bifidobacterium mongoliense DSM 21395

Class: Amino-acid biosynthesis. Proteins placed by automatic annotation (unreviewed entries).

Sub-pathway: D-alanine from L-alanine
Step 1 of 1: alanine racemase (EC 5.1.1.1). Genes: BMON_1611 (A0A087BSE2)
  L-alanine = D-alanine [RHEA:20249]
